Reactions with no subsystem in Ogataea polymorpha (part 9 of 19)
Subsystem of modelHpoBIGG (hanpo-GEM), a genome-scale metabolic model of Ogataea polymorpha. It holds 2471 reactions and 360 genes.

1080. (S)-Methylmalonate semialdehyde:NAD+ oxidoreductase (r_4298), EC 1.2.1.3
   H2O + NAD + (S)-Methylmalonate semialdehyde ⇌ 2 H+ + NADH + Methylmalonate  (cytoplasm)
   Genes: Hanpo2_98060
   KEGG R03869
   Note: Included by getModelFromHomology

1081. Imidazole acetaldehyde:NAD+ oxidoreductase (r_4299), EC 1.2.1.3
   H2O + NAD + Imidazole-4-acetaldehyde ⇌ H+ + NADH + Imidazole-4-acetate  (cytoplasm)
   Genes: Hanpo2_98060
   KEGG R04065
   Note: Included by getModelFromHomology

1082. 3alpha,7alpha-Dihydroxy-5beta-cholestan-26-al:NAD+ oxidoreductase (r_4300), EC 1.2.1.3
   H2O + NAD + 3alpha,7alpha-Dihydroxy-5beta-cholestan-26-al ⇌ 2 H+ + NADH + 3alpha,7alpha-Dihydroxy-5beta-cholestanate  (cytoplasm)
   Genes: Hanpo2_98060
   KEGG R04506
   Note: Included by getModelFromHomology

1083. 5-Hydroxyindoleacetaldehyde:NAD+ oxidoreductase (r_4301), EC 1.2.1.3
   H2O + NAD + 5-Hydroxyindoleacetaldehyde ⇌ H+ + NADH + 5-Hydroxyindoleacetate  (cytoplasm)
   Genes: Hanpo2_98060
   KEGG R04903
   Note: Included by getModelFromHomology

1084. N4-Acetylaminobutanal:NAD+ oxidoreductase (r_4302), EC 1.2.1.3
   H2O + NAD + N4-Acetylaminobutanal ⇌ 2 H+ + NADH + 4-Acetamidobutanoate  (cytoplasm)
   Genes: Hanpo2_98060
   KEGG R05050
   Note: Included by getModelFromHomology

1085. Fatty aldehyde dehydrogenase HFD1 (EC 1.2.1.3) (r_4303)
   H2O + trans-3-Chloroallyl aldehyde ⇌ 2 H+ + trans-3-Chloroacrylic acid  (cytoplasm)
   Genes: Hanpo2_98060
   KEGG R05237
   Note: Included by getModelFromHomology

1086. Fatty aldehyde dehydrogenase HFD1 (EC 1.2.1.3) (r_4304)
   H2O + cis-3-Chloroallyl aldehyde ⇌ 2 H+ + cis-3-Chloroacrylic acid  (cytoplasm)
   Genes: Hanpo2_98060
   KEGG R05238
   Note: Included by getModelFromHomology

1087. Chloroacetaldehyde:NAD+ oxidoreductase (r_4305), EC 1.2.1.3
   H2O + NAD + Chloroacetaldehyde ⇌ H+ + NADH + Chloroacetic acid  (cytoplasm)
   Genes: Hanpo2_98060
   KEGG R05286
   Note: Included by getModelFromHomology

1088. Aldehyde:NAD+ oxidoreductase (r_4306), EC 1.2.1.3
   H2O + NAD + Perillyl aldehyde ⇌ H+ + NADH + Perillic acid  (cytoplasm)
   Genes: Hanpo2_98060
   KEGG R06366
   Note: Included by getModelFromHomology

1089. farnesal:NAD+ oxidoreductase (r_4307), EC 1.2.1.3
   H2O + NAD + 2-trans,6-trans-Farnesal ⇌ H+ + NADH + Farnesoic acid  (cytoplasm)
   Genes: Hanpo2_98060
   KEGG R08146
   Note: Included by getModelFromHomology

1090. Probable phospholipid-transporting ATPase DNF3 (EC 3.6.3.1) (Aminophospholipid translocase) (APT) (Phospholipid translocase) (PLT) (r_4308)
   H2O [endoplasmic reticulum membrane] + ATP [endoplasmic reticulum membrane] + phospholipid [endoplasmic reticulum membrane] → H+ [endoplasmic reticulum membrane] + phosphate [endoplasmic reticulum membrane] + phospholipid [Golgi membrane] + ADP [endoplasmic reticulum membrane]
   Genes: Hanpo2_102407 or Hanpo2_15144 or Hanpo2_17000 or Hanpo2_75314
   Note: Included by getModelFromHomology

1091. Putative esterase YMR210W (EC 3.1.1.-) (r_4309)
   H2O + 1-oleoyl-sn-glycerol → glycerol + H+ + oleate  (cytoplasm)
   Genes: Hanpo2_24790
   Note: Included by getModelFromHomology

1092. Glycolate:NAD+ oxidoreductase (r_4315), EC 1.1.1.26
   NAD + glycolate ⇌ glyoxylate + H+ + NADH  (cytoplasm)
   Genes: Hanpo2_16510
   KEGG R00717
   Note: Included by getModelFromHomology

1093. glyoxylate transport (r_1816)
   glyoxylate [cytoplasm] ⇌ glyoxylate [extracellular]
   Note: Modeling reaction required for intercellular transport, gene unknown

1094. glyoxylate transport (r_1817)
   glyoxylate [cytoplasm] ⇌ glyoxylate [peroxisome]
   Note: Modeling reaction required for intercellular transport, gene unknown

1095. sucrose glucohydrolase (r_4317), EC 3.2.1.10
   H2O + sucrose ⇌ D-fructose + D-glucose  (cytoplasm)
   Genes: Hanpo2_15360
   KEGG R00801
   Note: Included by getModelFromHomology

1096. Probable metabolite transport protein YBR241C (r_4168)
   D-fructose [cytoplasm] ⇌ D-fructose [vacuole]
   Genes: Hanpo2_16292 or Hanpo2_81976 or Hanpo2_97622
   Note: Included by getModelFromHomology

1097. glucose transport, vacuolar (r_1805)
   D-glucose [cytoplasm] ⇌ D-glucose [vacuole]
   Genes: Hanpo2_16292 or Hanpo2_81976 or Hanpo2_97622
   Note: Included by getModelFromHomology

1098. ATP:D-glucose 6-phosphotransferase (r_4235), EC 2.7.1.1
   ATP + D-glucose → ADP + D-glucose 6-phosphate  (cytoplasm)
   Genes: Hanpo2_51058 or Hanpo2_99403
   KEGG R00299
   Note: Included by getModelFromHomology

1099. D-glucose 6-phosphate transport (r_4453)
   D-glucose 6-phosphate [extracellular] ⇌ D-glucose 6-phosphate [cytoplasm]
   Note: Modeling reaction required for intercellular transport, gene unknown

1100. Isomaltose 6-alpha-D-glucanohydrolase (r_4318), EC 3.2.1.10
   H2O + Isomaltose ⇌ D-glucose + alpha-D-Glucose  (cytoplasm)
   Genes: Hanpo2_15360
   KEGG R01718
   Note: Included by getModelFromHomology

1101. Dextrin 6-alpha-D-glucanohydrolase (r_4319), EC 3.2.1.10
   2 H2O + Dextrin ⇌ 2 D-glucose  (cytoplasm)
   Genes: Hanpo2_15360
   KEGG R01791
   Note: Included by getModelFromHomology

1102. Oligo-1,6-glucosidase IMA2 (EC 3.2.1.10) (Alpha-glucosidase) (Isomaltase 2) (r_4338)
   H2O + Starch ⇌ 2 alpha-D-Glucose  (cytoplasm)
   Genes: Hanpo2_15360
   KEGG R06199
   Note: Included by getModelFromHomology

1103. Iron sulfur cluster assembly protein 2, mitochondrial (Iron sulfur cluster scaffold protein 2) (r_4325)
   S-sulfanyl-[L-cysteine desulfurase] + [disordered-form [Fe-S] cluster scaffold protein] → S-sulfanyl-[cysteine desulfurase]-[disordered-form scaffold protein] complex  (mitochondrion)
   Genes: Hanpo2_15515
   Note: Included by getModelFromHomology

1104. thiosulfate:cyanide sulfurtranserase (r_4326), EC 2.8.1.-, 2.8.1.1
   hydrogen cyanide + thiosulfate ⇌ H+ + sulphite + thiocyanate  (mitochondrion)
   Genes: Hanpo2_41532 or Hanpo2_6244
   KEGG R01931
   Note: Included by getModelFromHomology

1105. Magnesium transporter MRS2, mitochondrial (RNA-splicing protein MRS2) (r_4327)
   Mg(2+) [cytoplasm] ⇌ Mg(2+) [mitochondrion]
   Genes: Hanpo2_101135 or Hanpo2_83529
   Note: Included by getModelFromHomology

1106. Copper-transporting ATPase (EC 3.6.3.54) (Cu(2+)-ATPase) (r_4334)
   ATP [cytoplasm] + H2O [cytoplasm] + Cu2(+) [cytoplasm] → ADP [cytoplasm] + H+ [cytoplasm] + phosphate [cytoplasm] + Cu2(+) [Golgi]
   Genes: Hanpo2_17125
   Note: Included by getModelFromHomology

1107. Iron-sulfur clusters transporter ATM1, mitochondrial (r_4337)
   ATP [mitochondrion] + H2O [mitochondrion] + porphyrin [mitochondrion] ⇌ ADP [mitochondrion] + H+ [mitochondrion] + phosphate [mitochondrion] + porphyrin [cytoplasm]
   Genes: Hanpo2_81796
   Note: Included by getModelFromHomology

1108. ammonia transport (r_1115)
   ammonium [extracellular] ⇌ ammonium [cytoplasm]
   Genes: Hanpo2_16411 or Hanpo2_16797 or Hanpo2_49307 or Hanpo2_83593
   Evidence: PMID 12966084
   Note: Included by getModelFromHomology

1109. iron (II) transport (r_1178)
   iron(2+) [extracellular] → iron(2+) [cytoplasm]
   Genes: Hanpo2_15916 or Hanpo2_16072
   Evidence: PMID 9115232
   Note: Included by getModelFromHomology

1110. phosphate transport (r_1244)
   H+ [extracellular] + phosphate [extracellular] ⇌ H+ [cytoplasm] + phosphate [cytoplasm]
   Genes: Hanpo2_101426 or Hanpo2_15408 or Hanpo2_15724
   Note: Included by getModelFromHomology

1111. water diffusion (r_1277)
   H2O [extracellular] ⇌ H2O [cytoplasm]
   Genes: Hanpo2_16748
   Evidence: PMID 9765289
   Note: Included by getModelFromHomology

1112. Putative aryl-alcohol dehydrogenase AAD3 (EC 1.1.1.-) (r_4175)
   NAD + 3-chlorobenzyl alcohol ⇌ H+ + NADH + 3-chlorobenzaldehyde  (cytoplasm)
   Genes: Hanpo2_17580 or Hanpo2_98825
   Note: Included by getModelFromHomology

1113. Putative aryl-alcohol dehydrogenase AAD3 (EC 1.1.1.-) (r_4176)
   NAD + 3-hydroxybenzyl alcohol ⇌ H+ + NADH + 3-hydroxybenzaldehyde  (cytoplasm)
   Genes: Hanpo2_17580 or Hanpo2_98825
   Note: Included by getModelFromHomology

1114. Putative aryl-alcohol dehydrogenase AAD3 (EC 1.1.1.-) (r_4177)
   NAD + 3-methylbenzyl alcohol ⇌ H+ + NADH + 3-methylbenzaldehyde  (cytoplasm)
   Genes: Hanpo2_17580 or Hanpo2_98825
   KEGG R05347
   Note: Included by getModelFromHomology

1115. Putative aryl-alcohol dehydrogenase AAD3 (EC 1.1.1.-) (r_4178)
   NAD + 4-isopropylbenzyl alcohol ⇌ H+ + NADH + p-cumic aldehyde  (cytoplasm)
   Genes: Hanpo2_17580 or Hanpo2_98825
   Note: Included by getModelFromHomology

1116. Putative aryl-alcohol dehydrogenase AAD3 (EC 1.1.1.-) (r_4179)
   NAD + 4-methylbenzyl alcohol ⇌ H+ + NADH + 4-methylbenzaldehyde  (cytoplasm)
   Genes: Hanpo2_17580 or Hanpo2_98825
   Note: Included by getModelFromHomology

1117. Benzyl alcohol:NAD+ oxidoreductase (r_4180), EC 1.1.1.-
   NAD + benzyl alcohol ⇌ H+ + NADH + benzaldehyde  (cytoplasm)
   Genes: Hanpo2_17580 or Hanpo2_98825
   KEGG R01763
   Note: Included by getModelFromHomology

1118. [1,4-(N-Acetyl-beta-D-glucosaminyl)]n glycanohydrolase (r_4331), EC 3.2.1.14
   chitin + H2O ⇌ N-Acetyl-D-glucosamine  (cytoplasm)
   Genes: Hanpo2_17153
   KEGG R01206
   Note: Included by getModelFromHomology

1119. Polyphosphate phosphohydrolase (r_4333), EC 3.6.1.10, 3.6.1.-, 3.6.1.11
   H2O + polyphosphate ⇌ H+ + 2 phosphate  (cytoplasm)
   Genes: Hanpo2_17427
   KEGG R03042
   Note: Included by getModelFromHomology

1120. (R)-mevalonate transport (r_1096)
   (R)-mevalonate [extracellular] ⇌ (R)-mevalonate [cytoplasm]
   Note: Modeling reaction required for intercellular transport, gene unknown

1121. (R,R)-butanediol transport (r_1097)
   (R,R)-2,3-butanediol [cytoplasm] ⇌ (R,R)-2,3-butanediol [extracellular]
   Note: Modeling reaction required for intercellular transport, gene unknown

1122. 2-methylbutyl transport (r_1098)
   2-methylbutyl acetate [cytoplasm] → 2-methylbutyl acetate [extracellular]
   Note: Modeling reaction required for intercellular transport, gene unknown

1123. 5-formyltetrahydrofolic acid transport (r_1103)
   5-formyltetrahydrofolic acid [extracellular] ⇌ 5-formyltetrahydrofolic acid [cytoplasm]
   Note: Modeling reaction required for intercellular transport, gene unknown

1124. 5-formyltetrahydrofolate:10-formyltetrahydrofolate isomerase (r_1624)
   5-formyltetrahydrofolic acid + ATP + H2O → 10-formyl-THF + ADP + H+ + phosphate  (cytoplasm)
   Genes: Hanpo2_88534
   Note: Included by getModelFromHomology

1125. acetic ester transport (r_1107)
   ethyl acetate [cytoplasm] → ethyl acetate [extracellular]
   Note: Modeling reaction required for intercellular transport, gene unknown

1126. ethanolamine transport (r_1149)
   ethanolamine [extracellular] ⇌ ethanolamine [cytoplasm]
   Note: Modeling reaction required for intercellular transport, gene unknown

1127. folic acid transport (r_1164)
   folate [extracellular] ⇌ folate [cytoplasm]
   Note: Modeling reaction required for intercellular transport, gene unknown

1128. glycogen vacuolar 'transport' via autophagy (r_1174)
   glycogen [cytoplasm] → glycogen [vacuole]
   Note: Modeling reaction required for intercellular transport, gene unknown

1129. isoamyl acetate transport (r_1180)
   isoamyl acetate [cytoplasm] → isoamyl acetate [extracellular]
   Note: Modeling reaction required for intercellular transport, gene unknown

1130. isobutyl acetate transport (r_1181)
   isobutyl acetate [cytoplasm] → isobutyl acetate [extracellular]
   Note: Modeling reaction required for intercellular transport, gene unknown

1131. isopentenyl diphosphate transport (r_1182)
   isopentenyl diphosphate [cytoplasm] ⇌ isopentenyl diphosphate [mitochondrion]
   Note: Modeling reaction required for intercellular transport, gene unknown

1132. pentaprenyl diphosphate transport (r_1242)
   pentaprenyl diphosphate [cytoplasm] ⇌ pentaprenyl diphosphate [mitochondrion]
   Note: Modeling reaction required for intercellular transport, gene unknown

1133. phenethyl acetate transport (r_1243)
   phenethyl acetate [cytoplasm] → phenethyl acetate [extracellular]
   Note: Modeling reaction required for intercellular transport, gene unknown

1134. taurine transport (r_1268)
   taurine [cytoplasm] ⇌ taurine [extracellular]
   Note: Modeling reaction required for intercellular transport, gene unknown

1135. (1->3)-beta-D-glucan transport (r_1543)
   (1->3)-beta-D-glucan [cell envelope] ⇌ (1->3)-beta-D-glucan [cytoplasm]
   Note: Modeling reaction required for intercellular transport, gene unknown

1136. 1D-myo-inositol 1-phosphate transport (r_1562)
   1D-myo-inositol 1-phosphate [endoplasmic reticulum] ⇌ 1D-myo-inositol 1-phosphate [cytoplasm]
   Note: Modeling reaction required for intercellular transport, gene unknown

1137. 2-dehydro-3-deoxy-D-arabino-heptonate7-phohsphate transport (r_1567)
   7-phospho-2-dehydro-3-deoxy-D-arabino-heptonic acid [cytoplasm] ⇌ 7-phospho-2-dehydro-3-deoxy-D-arabino-heptonic acid [mitochondrion]
   Note: Modeling reaction required for intercellular transport, gene unknown

1138. 2-dehydropantoate transport (r_1568)
   2-dehydropantoate [cytoplasm] ⇌ 2-dehydropantoate [mitochondrion]
   Note: Modeling reaction required for intercellular transport, gene unknown

1139. 2-isopropylmalate transport (r_1573)
   2-isopropylmalate [cytoplasm] ⇌ 2-isopropylmalate [extracellular]
   Note: Modeling reaction required for intercellular transport, gene unknown

1140. 2-isopropylmalate transport (r_1574)
   2-isopropylmalate [cytoplasm] ⇌ 2-isopropylmalate [mitochondrion]
   Note: Modeling reaction required for intercellular transport, gene unknown

1141. 2-methyl-1-butanol transport (r_1575)
   2-methylbutanol [cytoplasm] ⇌ 2-methylbutanol [extracellular]
   Note: Modeling reaction required for intercellular transport, gene unknown

1142. 2-methyl-1-butanol transport (r_1576)
   2-methylbutanol [cytoplasm] ⇌ 2-methylbutanol [mitochondrion]
   Note: Modeling reaction required for intercellular transport, gene unknown

1143. 2-methylbutanal transport (r_1578)
   2-methylbutanal [cytoplasm] ⇌ 2-methylbutanal [extracellular]
   Note: Modeling reaction required for intercellular transport, gene unknown

1144. 2-methylbutanal transport (r_1579)
   2-methylbutanal [cytoplasm] ⇌ 2-methylbutanal [mitochondrion]
   Note: Modeling reaction required for intercellular transport, gene unknown

1145. 2-methylpropanal transport (r_1582)
   isobutyraldehyde [cytoplasm] ⇌ isobutyraldehyde [extracellular]
   Note: Modeling reaction required for intercellular transport, gene unknown

1146. 2-methylpropanal transport (r_1583)
   isobutyraldehyde [cytoplasm] ⇌ isobutyraldehyde [mitochondrion]
   Note: Modeling reaction required for intercellular transport, gene unknown

1147. 2-phenylethanol transport (r_1590)
   2-phenylethanol [extracellular] ⇌ 2-phenylethanol [cytoplasm]
   Note: Modeling reaction required for intercellular transport, gene unknown

1148. 2-phenylethanol transport (r_1591)
   2-phenylethanol [mitochondrion] ⇌ 2-phenylethanol [cytoplasm]
   Note: Modeling reaction required for intercellular transport, gene unknown

1149. 3-carboxy-4-methyl-2-oxopentanoate transport (r_1595)
   (2S)-2-isopropyl-3-oxosuccinate [cytoplasm] ⇌ (2S)-2-isopropyl-3-oxosuccinate [mitochondrion]
   Note: Modeling reaction required for intercellular transport, gene unknown

1150. 3-methyl-2-oxopentanoate transport (r_1596)
   (S)-3-methyl-2-oxopentanoate [cytoplasm] ⇌ (S)-3-methyl-2-oxopentanoate [mitochondrion]
   Note: Modeling reaction required for intercellular transport, gene unknown

1151. 3-methylbutanal transport (r_1599)
   3-methylbutanal [cytoplasm] ⇌ 3-methylbutanal [extracellular]
   Note: Modeling reaction required for intercellular transport, gene unknown

1152. 3-methylbutanal transport (r_1600)
   3-methylbutanal [cytoplasm] ⇌ 3-methylbutanal [mitochondrion]
   Note: Modeling reaction required for intercellular transport, gene unknown

1153. 3-octaprenyl-4-hydroxybenzoate transport (r_1601)
   3-hexaprenyl-4-hydroxybenzoic acid [cytoplasm] ⇌ 3-hexaprenyl-4-hydroxybenzoic acid [mitochondrion]
   Note: Modeling reaction required for intercellular transport, gene unknown

1154. 4-aminobenzoate transport (r_1605)
   4-aminobenzoate [cytoplasm] ⇌ 4-aminobenzoate [extracellular]
   Note: Modeling reaction required for intercellular transport, gene unknown

1155. 4-aminobenzoate transport (r_1606)
   4-aminobenzoate [cytoplasm] ⇌ 4-aminobenzoate [mitochondrion]
   Note: Modeling reaction required for intercellular transport, gene unknown

1156. 4-hydroxy-2-oxoglutarate transport (r_1609)
   4-hydroxy-2-oxoglutarate [cytoplasm] ⇌ 4-hydroxy-2-oxoglutarate [mitochondrion]
   Note: Modeling reaction required for intercellular transport, gene unknown

1157. 4-hydroxy-2-oxoglutarate transport (r_1610)
   4-hydroxy-2-oxoglutarate [cytoplasm] ⇌ 4-hydroxy-2-oxoglutarate [peroxisome]
   Note: Modeling reaction required for intercellular transport, gene unknown

1158. 4-hydroxybenzoate transport (r_1611)
   4-hydroxybenzoate [cytoplasm] ⇌ 4-hydroxybenzoate [mitochondrion]
   Note: Modeling reaction required for intercellular transport, gene unknown

1159. 7,8-diaminononanoate transport (r_1628)
   7,8-diaminononanoate [extracellular] ⇌ 7,8-diaminononanoate [cytoplasm]
   Note: Modeling reaction required for intercellular transport, gene unknown

1160. acetaldehyde transport (r_1632)
   acetaldehyde [mitochondrion] ⇌ acetaldehyde [cytoplasm]
   Note: Modeling reaction required for intercellular transport, gene unknown

1161. acetaldehyde transport (r_1633)
   acetaldehyde [extracellular] ⇌ acetaldehyde [cytoplasm]
   Note: Modeling reaction required for intercellular transport, gene unknown

1162. acetyl-CoA transport (r_1637)
   acetyl-CoA [cytoplasm] ⇌ acetyl-CoA [nucleus]
   Note: Modeling reaction required for intercellular transport, gene unknown

1163. acetylcarnitine transport (r_1638)
   O-acetylcarnitine [peroxisome] → O-acetylcarnitine [cytoplasm]
   Note: Modeling reaction required for intercellular transport, gene unknown

1164. carnithine-acetylcarnithine carrier (r_1120)
   (R)-carnitine [mitochondrion] + O-acetylcarnitine [cytoplasm] → (R)-carnitine [cytoplasm] + O-acetylcarnitine [mitochondrion]
   Genes: Hanpo2_100371 or Hanpo2_22860 or Hanpo2_74631
   Note: Included by getModelFromHomology

1165. O-acetylcarnintine transport into mitochondria (r_1976)
   O-acetylcarnitine [cytoplasm] → O-acetylcarnitine [mitochondrion]
   Note: Modeling reaction required for intercellular transport, gene unknown

1166. adenosine 3',5'-bisphosphate transport (r_1642)
   adenosine 3',5'-bismonophosphate [cytoplasm] ⇌ adenosine 3',5'-bismonophosphate [mitochondrion]
   Note: Modeling reaction required for intercellular transport, gene unknown

1167. ADP transport (r_1644)
   ADP [cytoplasm] ⇌ ADP [nucleus]
   Note: Modeling reaction required for intercellular transport, gene unknown

1168. ADP transport (r_1645)
   ADP [cytoplasm] ⇌ ADP [endoplasmic reticulum]
   Note: Modeling reaction required for intercellular transport, gene unknown

1169. AMP transport (r_1656)
   AMP [nucleus] ⇌ AMP [cytoplasm]
   Note: Modeling reaction required for intercellular transport, gene unknown

1170. ATP diffusion (r_1660)
   ATP [cytoplasm] ⇌ ATP [nucleus]
   Note: Modeling reaction required for intercellular transport, gene unknown

1171. ATP transport (r_1661)
   ATP [cytoplasm] ⇌ ATP [endoplasmic reticulum]
   Note: Modeling reaction required for intercellular transport, gene unknown

1172. ceramide transport (r_1676)
   ceramide-1 (C24) [Golgi] ⇌ ceramide-1 (C24) [endoplasmic reticulum]
   Note: Modeling reaction required for intercellular transport, gene unknown

1173. ceramide-1 hydroxylase (24C) (r_0260), EC 1.-.-.-
   ceramide-1 (C24) + H+ + NADPH + oxygen → ceramide-2' (C24) + H2O + NADP(+)  (endoplasmic reticulum)
   Genes: Hanpo2_15994
   Evidence: PMID 18296751, 9368039
   Note: Included by getModelFromHomology

1174. ceramide-2' (sphinganine:n-C24:0OH) transport (r_1121)
   ceramide-2' (C24) [endoplasmic reticulum] ⇌ ceramide-2' (C24) [Golgi]
   Note: Modeling reaction required for intercellular transport, gene unknown

1175. IPC synthase (PI (1-16:0, 2-16:1) ceramide-2' (C24)) (r_3444), EC 2.-.-.-
   ceramide-2' (C24) [Golgi] + 1-phosphatidyl-1D-myo-inositol (1-16:0, 2-16:1) [Golgi membrane] → inositol-P-ceramide B' (C24) [Golgi] + diglyceride (1-16:0, 2-16:1) [Golgi membrane]
   Genes: (Hanpo2_16688 and Hanpo2_16414) or Hanpo2_16571 or Hanpo2_41957
   Evidence: PMID 18296751, 9092515
   Note: Included by getModelFromHomology

1176. IPC transport (r_1853)
   inositol-P-ceramide B' (C24) [Golgi] ⇌ inositol-P-ceramide B' (C24) [endoplasmic reticulum]
   Note: Modeling reaction required for intercellular transport, gene unknown

1177. diglyceride (1-16:0, 2-16:1) transport, ER membrane-Golgi membrane (r_3789)
   diglyceride (1-16:0, 2-16:1) [endoplasmic reticulum membrane] ⇌ diglyceride (1-16:0, 2-16:1) [Golgi membrane]
   Note: Modeling reaction required for intercellular transport, gene unknown

1178. IPC synthase (PI (1-16:1, 2-16:1) ceramide-2' (C24)) (r_3445), EC 2.-.-.-
   ceramide-2' (C24) [Golgi] + 1-phosphatidyl-1D-myo-inositol (1-16:1, 2-16:1) [Golgi membrane] → inositol-P-ceramide B' (C24) [Golgi] + diglyceride (1-16:1, 2-16:1) [Golgi membrane]
   Genes: (Hanpo2_16688 and Hanpo2_16414) or Hanpo2_16571 or Hanpo2_41957
   Evidence: PMID 18296751, 9092515
   Note: Included by getModelFromHomology

1179. diglyceride (1-16:1, 2-16:1) transport, ER membrane-Golgi membrane (r_3790)
   diglyceride (1-16:1, 2-16:1) [endoplasmic reticulum membrane] ⇌ diglyceride (1-16:1, 2-16:1) [Golgi membrane]
   Note: Modeling reaction required for intercellular transport, gene unknown

1180. IPC synthase (PI (1-18:0, 2-16:1) ceramide-2' (C24)) (r_3446), EC 2.-.-.-
   ceramide-2' (C24) [Golgi] + 1-phosphatidyl-1D-myo-inositol (1-18:0, 2-16:1) [Golgi membrane] → inositol-P-ceramide B' (C24) [Golgi] + diglyceride (1-18:0, 2-16:1) [Golgi membrane]
   Genes: (Hanpo2_16688 and Hanpo2_16414) or Hanpo2_16571 or Hanpo2_41957
   Evidence: PMID 18296751, 9092515
   Note: Included by getModelFromHomology

1181. diglyceride (1-18:0, 2-16:1) transport, ER membrane-Golgi membrane (r_3791)
   diglyceride (1-18:0, 2-16:1) [endoplasmic reticulum membrane] ⇌ diglyceride (1-18:0, 2-16:1) [Golgi membrane]
   Note: Modeling reaction required for intercellular transport, gene unknown

1182. IPC synthase (PI (1-18:1, 2-16:1) ceramide-2' (C24)) (r_3447), EC 2.-.-.-
   ceramide-2' (C24) [Golgi] + 1-phosphatidyl-1D-myo-inositol (1-18:1, 2-16:1) [Golgi membrane] → inositol-P-ceramide B' (C24) [Golgi] + diglyceride (1-18:1, 2-16:1) [Golgi membrane]
   Genes: (Hanpo2_16688 and Hanpo2_16414) or Hanpo2_16571 or Hanpo2_41957
   Evidence: PMID 18296751, 9092515
   Note: Included by getModelFromHomology

1183. diglyceride (1-18:1, 2-16:1) transport, ER membrane-Golgi membrane (r_3792)
   diglyceride (1-18:1, 2-16:1) [endoplasmic reticulum membrane] ⇌ diglyceride (1-18:1, 2-16:1) [Golgi membrane]
   Note: Modeling reaction required for intercellular transport, gene unknown

1184. IPC synthase (PI (1-16:0, 2-18:1) ceramide-2' (C24)) (r_3448), EC 2.-.-.-
   ceramide-2' (C24) [Golgi] + 1-phosphatidyl-1D-myo-inositol (1-16:0, 2-18:1) [Golgi membrane] → inositol-P-ceramide B' (C24) [Golgi] + diglyceride (1-16:0, 2-18:1) [Golgi membrane]
   Genes: (Hanpo2_16688 and Hanpo2_16414) or Hanpo2_16571 or Hanpo2_41957
   Evidence: PMID 18296751, 9092515
   Note: Included by getModelFromHomology

1185. diglyceride (1-16:0, 2-18:1) transport, ER membrane-Golgi membrane (r_3793)
   diglyceride (1-16:0, 2-18:1) [endoplasmic reticulum membrane] ⇌ diglyceride (1-16:0, 2-18:1) [Golgi membrane]
   Note: Modeling reaction required for intercellular transport, gene unknown

1186. IPC synthase (PI (1-16:1, 2-18:1) ceramide-2' (C24)) (r_3449), EC 2.-.-.-
   ceramide-2' (C24) [Golgi] + 1-phosphatidyl-1D-myo-inositol (1-16:1, 2-18:1) [Golgi membrane] → inositol-P-ceramide B' (C24) [Golgi] + diglyceride (1-16:1, 2-18:1) [Golgi membrane]
   Genes: (Hanpo2_16688 and Hanpo2_16414) or Hanpo2_16571 or Hanpo2_41957
   Evidence: PMID 18296751, 9092515
   Note: Included by getModelFromHomology

1187. diglyceride (1-16:1, 2-18:1) transport, ER membrane-Golgi membrane (r_3794)
   diglyceride (1-16:1, 2-18:1) [endoplasmic reticulum membrane] ⇌ diglyceride (1-16:1, 2-18:1) [Golgi membrane]
   Note: Modeling reaction required for intercellular transport, gene unknown

1188. IPC synthase (PI (1-18:0, 2-18:1) ceramide-2' (C24)) (r_3450), EC 2.-.-.-
   ceramide-2' (C24) [Golgi] + 1-phosphatidyl-1D-myo-inositol (1-18:0, 2-18:1) [Golgi membrane] → inositol-P-ceramide B' (C24) [Golgi] + diglyceride (1-18:0, 2-18:1) [Golgi membrane]
   Genes: (Hanpo2_16688 and Hanpo2_16414) or Hanpo2_16571 or Hanpo2_41957
   Evidence: PMID 18296751, 9092515
   Note: Included by getModelFromHomology

1189. diglyceride (1-18:0, 2-18:1) transport, ER membrane-Golgi membrane (r_3795)
   diglyceride (1-18:0, 2-18:1) [endoplasmic reticulum membrane] ⇌ diglyceride (1-18:0, 2-18:1) [Golgi membrane]
   Note: Modeling reaction required for intercellular transport, gene unknown

1190. IPC synthase (PI (1-18:1, 2-18:1) ceramide-2' (C24)) (r_3451), EC 2.-.-.-
   ceramide-2' (C24) [Golgi] + 1-phosphatidyl-1D-myo-inositol (1-18:1, 2-18:1) [Golgi membrane] → inositol-P-ceramide B' (C24) [Golgi] + diglyceride (1-18:1, 2-18:1) [Golgi membrane]
   Genes: (Hanpo2_16688 and Hanpo2_16414) or Hanpo2_16571 or Hanpo2_41957
   Evidence: PMID 18296751, 9092515
   Note: Included by getModelFromHomology

1191. diglyceride (1-18:1, 2-18:1) transport, ER membrane-Golgi membrane (r_3796)
   diglyceride (1-18:1, 2-18:1) [endoplasmic reticulum membrane] ⇌ diglyceride (1-18:1, 2-18:1) [Golgi membrane]
   Note: Modeling reaction required for intercellular transport, gene unknown

1192. ceramide transport (r_1677)
   ceramide-2 (C24) [Golgi] ⇌ ceramide-2 (C24) [endoplasmic reticulum]
   Note: Modeling reaction required for intercellular transport, gene unknown

1193. ceramide-3 synthase (24C) (r_0267), EC 1.-.-.-
   ceramide-2 (C24) + H+ + NADPH + oxygen → ceramide-3 (C24) + H2O + NADP(+)  (endoplasmic reticulum)
   Genes: Hanpo2_15994
   Evidence: PMID 18296751, 9368039
   Note: Included by getModelFromHomology

1194. ceramide-4 synthase (24C) (r_0269), EC 1.-.-.-
   ceramide-3 (C24) + H+ + NADPH + oxygen → ceramide-4 (C24) + H2O + NADP(+)  (endoplasmic reticulum)
   Genes: Hanpo2_15994
   Evidence: PMID 18296751, 9368039
   Note: Included by getModelFromHomology

1195. ceramide transport (r_1678)
   ceramide-4 (C24) [Golgi] ⇌ ceramide-4 (C24) [endoplasmic reticulum]
   Note: Modeling reaction required for intercellular transport, gene unknown

1196. ceramide-3 (Phytosphingosine:n-C24:0OH) transport (r_1123)
   ceramide-3 (C24) [endoplasmic reticulum] ⇌ ceramide-3 (C24) [Golgi]
   Note: Modeling reaction required for intercellular transport, gene unknown

1197. IPC synthase (PI (1-16:0, 2-16:1) ceramide-3 (C24)) (r_3476), EC 2.-.-.-
   ceramide-3 (C24) [Golgi] + 1-phosphatidyl-1D-myo-inositol (1-16:0, 2-16:1) [Golgi membrane] → inositol-P-ceramide C (C24) [Golgi] + diglyceride (1-16:0, 2-16:1) [Golgi membrane]
   Genes: (Hanpo2_16688 and Hanpo2_16414) or Hanpo2_16571 or Hanpo2_41957
   Evidence: PMID 18296751, 9092515
   Note: Included by getModelFromHomology

1198. IPC transport (r_1854)
   inositol-P-ceramide C (C24) [Golgi] ⇌ inositol-P-ceramide C (C24) [endoplasmic reticulum]
   Note: Modeling reaction required for intercellular transport, gene unknown

1199. IPC synthase (PI (1-16:1, 2-16:1) ceramide-3 (C24)) (r_3477), EC 2.-.-.-
   ceramide-3 (C24) [Golgi] + 1-phosphatidyl-1D-myo-inositol (1-16:1, 2-16:1) [Golgi membrane] → inositol-P-ceramide C (C24) [Golgi] + diglyceride (1-16:1, 2-16:1) [Golgi membrane]
   Genes: (Hanpo2_16688 and Hanpo2_16414) or Hanpo2_16571 or Hanpo2_41957
   Evidence: PMID 18296751, 9092515
   Note: Included by getModelFromHomology

1200. IPC synthase (PI (1-18:0, 2-16:1) ceramide-3 (C24)) (r_3478), EC 2.-.-.-
   ceramide-3 (C24) [Golgi] + 1-phosphatidyl-1D-myo-inositol (1-18:0, 2-16:1) [Golgi membrane] → inositol-P-ceramide C (C24) [Golgi] + diglyceride (1-18:0, 2-16:1) [Golgi membrane]
   Genes: (Hanpo2_16688 and Hanpo2_16414) or Hanpo2_16571 or Hanpo2_41957
   Evidence: PMID 18296751, 9092515
   Note: Included by getModelFromHomology

1201. IPC synthase (PI (1-18:1, 2-16:1) ceramide-3 (C24)) (r_3479), EC 2.-.-.-
   ceramide-3 (C24) [Golgi] + 1-phosphatidyl-1D-myo-inositol (1-18:1, 2-16:1) [Golgi membrane] → inositol-P-ceramide C (C24) [Golgi] + diglyceride (1-18:1, 2-16:1) [Golgi membrane]
   Genes: (Hanpo2_16688 and Hanpo2_16414) or Hanpo2_16571 or Hanpo2_41957
   Evidence: PMID 18296751, 9092515
   Note: Included by getModelFromHomology

1202. IPC synthase (PI (1-16:0, 2-18:1) ceramide-3 (C24)) (r_3480), EC 2.-.-.-
   ceramide-3 (C24) [Golgi] + 1-phosphatidyl-1D-myo-inositol (1-16:0, 2-18:1) [Golgi membrane] → inositol-P-ceramide C (C24) [Golgi] + diglyceride (1-16:0, 2-18:1) [Golgi membrane]
   Genes: (Hanpo2_16688 and Hanpo2_16414) or Hanpo2_16571 or Hanpo2_41957
   Evidence: PMID 18296751, 9092515
   Note: Included by getModelFromHomology

1203. IPC synthase (PI (1-16:1, 2-18:1) ceramide-3 (C24)) (r_3481), EC 2.-.-.-
   ceramide-3 (C24) [Golgi] + 1-phosphatidyl-1D-myo-inositol (1-16:1, 2-18:1) [Golgi membrane] → inositol-P-ceramide C (C24) [Golgi] + diglyceride (1-16:1, 2-18:1) [Golgi membrane]
   Genes: (Hanpo2_16688 and Hanpo2_16414) or Hanpo2_16571 or Hanpo2_41957
   Evidence: PMID 18296751, 9092515
   Note: Included by getModelFromHomology

1204. IPC synthase (PI (1-18:0, 2-18:1) ceramide-3 (C24)) (r_3482), EC 2.-.-.-
   ceramide-3 (C24) [Golgi] + 1-phosphatidyl-1D-myo-inositol (1-18:0, 2-18:1) [Golgi membrane] → inositol-P-ceramide C (C24) [Golgi] + diglyceride (1-18:0, 2-18:1) [Golgi membrane]
   Genes: (Hanpo2_16688 and Hanpo2_16414) or Hanpo2_16571 or Hanpo2_41957
   Evidence: PMID 18296751, 9092515
   Note: Included by getModelFromHomology

1205. IPC synthase (PI (1-18:1, 2-18:1) ceramide-3 (C24)) (r_3483), EC 2.-.-.-
   ceramide-3 (C24) [Golgi] + 1-phosphatidyl-1D-myo-inositol (1-18:1, 2-18:1) [Golgi membrane] → inositol-P-ceramide C (C24) [Golgi] + diglyceride (1-18:1, 2-18:1) [Golgi membrane]
   Genes: (Hanpo2_16688 and Hanpo2_16414) or Hanpo2_16571 or Hanpo2_41957
   Evidence: PMID 18296751, 9092515
   Note: Included by getModelFromHomology

1206. ceramide transport (r_1679)
   ceramide-1 (C26) [Golgi] ⇌ ceramide-1 (C26) [endoplasmic reticulum]
   Note: Modeling reaction required for intercellular transport, gene unknown

1207. ceramide-1 hydroxylase (26C) (r_0262), EC 1.-.-.-
   ceramide-1 (C26) + H+ + NADPH + oxygen → ceramide-2' (C26) + H2O + NADP(+)  (endoplasmic reticulum)
   Genes: Hanpo2_15994
   Evidence: PMID 18296751, 9368039
   Note: Included by getModelFromHomology

1208. ceramide-2' (sphinganine:n-C26:0OH) transport (r_1122)
   ceramide-2' (C26) [endoplasmic reticulum] ⇌ ceramide-2' (C26) [Golgi]
   Note: Modeling reaction required for intercellular transport, gene unknown

1209. IPC synthase (PI (1-16:0, 2-16:1) ceramide-2' (C26)) (r_3452), EC 2.-.-.-
   ceramide-2' (C26) [Golgi] + 1-phosphatidyl-1D-myo-inositol (1-16:0, 2-16:1) [Golgi membrane] → inositol-P-ceramide B' (C26) [Golgi] + diglyceride (1-16:0, 2-16:1) [Golgi membrane]
   Genes: (Hanpo2_16688 and Hanpo2_16414) or Hanpo2_16571 or Hanpo2_41957
   Evidence: PMID 18296751, 9092515
   Note: Included by getModelFromHomology

1210. IPC transport (r_1858)
   inositol-P-ceramide B' (C26) [Golgi] ⇌ inositol-P-ceramide B' (C26) [endoplasmic reticulum]
   Note: Modeling reaction required for intercellular transport, gene unknown

1211. IPC synthase (PI (1-16:1, 2-16:1) ceramide-2' (C26)) (r_3453), EC 2.-.-.-
   ceramide-2' (C26) [Golgi] + 1-phosphatidyl-1D-myo-inositol (1-16:1, 2-16:1) [Golgi membrane] → inositol-P-ceramide B' (C26) [Golgi] + diglyceride (1-16:1, 2-16:1) [Golgi membrane]
   Genes: (Hanpo2_16688 and Hanpo2_16414) or Hanpo2_16571 or Hanpo2_41957
   Evidence: PMID 18296751, 9092515
   Note: Included by getModelFromHomology

1212. IPC synthase (PI (1-18:0, 2-16:1) ceramide-2' (C26)) (r_3454), EC 2.-.-.-
   ceramide-2' (C26) [Golgi] + 1-phosphatidyl-1D-myo-inositol (1-18:0, 2-16:1) [Golgi membrane] → inositol-P-ceramide B' (C26) [Golgi] + diglyceride (1-18:0, 2-16:1) [Golgi membrane]
   Genes: (Hanpo2_16688 and Hanpo2_16414) or Hanpo2_16571 or Hanpo2_41957
   Evidence: PMID 18296751, 9092515
   Note: Included by getModelFromHomology

1213. IPC synthase (PI (1-18:1, 2-16:1) ceramide-2' (C26)) (r_3455), EC 2.-.-.-
   ceramide-2' (C26) [Golgi] + 1-phosphatidyl-1D-myo-inositol (1-18:1, 2-16:1) [Golgi membrane] → inositol-P-ceramide B' (C26) [Golgi] + diglyceride (1-18:1, 2-16:1) [Golgi membrane]
   Genes: (Hanpo2_16688 and Hanpo2_16414) or Hanpo2_16571 or Hanpo2_41957
   Evidence: PMID 18296751, 9092515
   Note: Included by getModelFromHomology

1214. IPC synthase (PI (1-16:0, 2-18:1) ceramide-2' (C26)) (r_3456), EC 2.-.-.-
   ceramide-2' (C26) [Golgi] + 1-phosphatidyl-1D-myo-inositol (1-16:0, 2-18:1) [Golgi membrane] → inositol-P-ceramide B' (C26) [Golgi] + diglyceride (1-16:0, 2-18:1) [Golgi membrane]
   Genes: (Hanpo2_16688 and Hanpo2_16414) or Hanpo2_16571 or Hanpo2_41957
   Evidence: PMID 18296751, 9092515
   Note: Included by getModelFromHomology

1215. IPC synthase (PI (1-16:1, 2-18:1) ceramide-2' (C26)) (r_3457), EC 2.-.-.-
   ceramide-2' (C26) [Golgi] + 1-phosphatidyl-1D-myo-inositol (1-16:1, 2-18:1) [Golgi membrane] → inositol-P-ceramide B' (C26) [Golgi] + diglyceride (1-16:1, 2-18:1) [Golgi membrane]
   Genes: (Hanpo2_16688 and Hanpo2_16414) or Hanpo2_16571 or Hanpo2_41957
   Evidence: PMID 18296751, 9092515
   Note: Included by getModelFromHomology

1216. IPC synthase (PI (1-18:0, 2-18:1) ceramide-2' (C26)) (r_3458), EC 2.-.-.-
   ceramide-2' (C26) [Golgi] + 1-phosphatidyl-1D-myo-inositol (1-18:0, 2-18:1) [Golgi membrane] → inositol-P-ceramide B' (C26) [Golgi] + diglyceride (1-18:0, 2-18:1) [Golgi membrane]
   Genes: (Hanpo2_16688 and Hanpo2_16414) or Hanpo2_16571 or Hanpo2_41957
   Evidence: PMID 18296751, 9092515
   Note: Included by getModelFromHomology

1217. IPC synthase (PI (1-18:1, 2-18:1) ceramide-2' (C26)) (r_3459), EC 2.-.-.-
   ceramide-2' (C26) [Golgi] + 1-phosphatidyl-1D-myo-inositol (1-18:1, 2-18:1) [Golgi membrane] → inositol-P-ceramide B' (C26) [Golgi] + diglyceride (1-18:1, 2-18:1) [Golgi membrane]
   Genes: (Hanpo2_16688 and Hanpo2_16414) or Hanpo2_16571 or Hanpo2_41957
   Evidence: PMID 18296751, 9092515
   Note: Included by getModelFromHomology

1218. ceramide transport (r_1680)
   ceramide-2 (C26) [Golgi] ⇌ ceramide-2 (C26) [endoplasmic reticulum]
   Note: Modeling reaction required for intercellular transport, gene unknown

1219. ceramide-3 synthase (26C) (r_0268), EC 1.-.-.-
   ceramide-2 (C26) + H+ + NADPH + oxygen → ceramide-3 (C26) + H2O + NADP(+)  (endoplasmic reticulum)
   Genes: Hanpo2_15994
   Evidence: PMID 18296751, 9368039
   Note: Included by getModelFromHomology

1220. ceramide-4 synthase (26C) (r_0270), EC 1.-.-.-
   ceramide-3 (C26) + H+ + NADPH + oxygen → ceramide-4 (C26) + H2O + NADP(+)  (endoplasmic reticulum)
   Genes: Hanpo2_15994
   Evidence: PMID 18296751, 9368039
   Note: Included by getModelFromHomology

1221. ceramide transport (r_1681)
   ceramide-4 (C26) [Golgi] ⇌ ceramide-4 (C26) [endoplasmic reticulum]
   Note: Modeling reaction required for intercellular transport, gene unknown

1222. ceramide-3 (Phytosphingosine:n-C26:0OH) transport (r_1124)
   ceramide-3 (C26) [endoplasmic reticulum] ⇌ ceramide-3 (C26) [Golgi]
   Note: Modeling reaction required for intercellular transport, gene unknown

1223. IPC synthase (PI (1-16:0, 2-16:1) ceramide-3 (C26)) (r_3484), EC 2.-.-.-
   ceramide-3 (C26) [Golgi] + 1-phosphatidyl-1D-myo-inositol (1-16:0, 2-16:1) [Golgi membrane] → inositol-P-ceramide C (C26) [Golgi] + diglyceride (1-16:0, 2-16:1) [Golgi membrane]
   Genes: (Hanpo2_16688 and Hanpo2_16414) or Hanpo2_16571 or Hanpo2_41957
   Evidence: PMID 18296751, 9092515
   Note: Included by getModelFromHomology

1224. IPC transport (r_1859)
   inositol-P-ceramide C (C26) [Golgi] ⇌ inositol-P-ceramide C (C26) [endoplasmic reticulum]
   Note: Modeling reaction required for intercellular transport, gene unknown

1225. IPC synthase (PI (1-16:1, 2-16:1) ceramide-3 (C26)) (r_3485), EC 2.-.-.-
   ceramide-3 (C26) [Golgi] + 1-phosphatidyl-1D-myo-inositol (1-16:1, 2-16:1) [Golgi membrane] → inositol-P-ceramide C (C26) [Golgi] + diglyceride (1-16:1, 2-16:1) [Golgi membrane]
   Genes: (Hanpo2_16688 and Hanpo2_16414) or Hanpo2_16571 or Hanpo2_41957
   Evidence: PMID 18296751, 9092515
   Note: Included by getModelFromHomology